3-deoxy-D-manno-octulosonate biosynthesis in Chryseobacterium fistulae

Class: Carbohydrate biosynthesis. Proteins placed by automatic annotation (unreviewed entries).

Sub-pathway: 3-deoxy-D-manno-octulosonate from D-ribulose 5-phosphate
Step 2 of 3: 3-deoxy-8-phosphooctulonate synthase (EC 2.5.1.55). Genes: kdsA (CHRY9393_00870, A0A6N4XL17)
  D-arabinose 5-phosphate + phosphoenolpyruvate + H2O = 3-deoxy-alpha-D-manno-2-octulosonate-8-phosphate + phosphate [RHEA:14053]
